Lysine biosynthesis in Bacillus hominis
Subsystem of 2817478.3 (emmamglass/ProbioticsAndWomensHealth), a genome-scale metabolic model of Bacillus hominis. It holds 13 reactions and 32 genes.
The model file names no subsystems; reactions are grouped by the subsystem or pathway that their identifiers have in BiGG, VMH, KEGG or MetaCyc, so a group may be only a fragment of its pathway.
The model names genes by KEGG entries, such as cazo:G3A45_01270. These are probably homologs, not this organism's own genes.

1. 2-Aminoadipic Aminotransferase, EC 2.6.1.39
   L-2-Aminoadipate + 2-Oxoglutarate <=> 2-Oxoadipate + L-Glutamate  (cytosol)
   Genes: cazo:G3A45_01270 or sti:Sthe_2225 or ctm:Cabther_A1999 or dor:Desor_4581 or cad:Curi_c14420 or bsy:I653_04775 or dmi:Desmer_3639 or pasa:BAOM_4979 or has:Halsa_2304

2. Acetyl-L,L-diaminopimelate aminotransferase, EC 2.6.1.-
   N-acetyl-LL-2,6-diaminopimelate + 2-Oxoglutarate <=> L-2-Acetamido-6-oxopimelate + L-Glutamate  (cytosol)
   Genes: rue:DT065_02520 or bwe:BcerKBAB4_3837

3. N-Succinyl-L-2,6-Diaminoheptanedioate:2-Oxoglutarate Amino-Transferase, EC 2.6.1.17
   2-Oxoglutarate + N-Succinyl-L-2,6-diaminopimelate <=> N-Succinyl-L-2-amino-6-oxopimelate + L-Glutamate  (cytosol)
   Genes: bww:bwei_0820 or bty:Btoyo_0301

4. Acetyl-CoA:L-2,3,4,5-tetrahydrodipicolinate N2-acetyltransferase, EC 2.3.1.89
   H2O + Acetyl-CoA + tetrahydrodipicolinate <=> L-2-Acetamido-6-oxopimelate + CoA  (cytosol)
   Genes: bthi:BTK_21005 or lyz:DCE79_03525 or prt:AUC31_16655

5. N-Succinyl-LL-2,6-diaminoheptanedioate amidohydrolase, EC 3.5.1.18
   N-Succinyl-L-2,6-diaminopimelate + H2O <=> Succinate + LL-2,6-Diaminopimelate  (cytosol)
   Genes: btb:BMB171_C4343 or lacy:A4V08_35160

6. Ll-Dap Aminotransferase, EC 2.6.1.83
   LL-2,6-Diaminopimelate + 2-Oxoglutarate => H2O + L-Glutamate + H+ + tetrahydrodipicolinate  (cytosol)
   Genes: btw:BF38_4059 or bacq:DOE78_10750

7. (S)-2,3,4,5-tetrahydropyridine-2,6-dicarboxylate:NAD(P)+ oxidoreductase, EC 1.3.1.26
   tetrahydrodipicolinate + NAD <=> Dihydrodipicolinate + NADH + H+  (cytosol)
   Genes: bwe:BcerKBAB4_1458

8. (S)-2,3,4,5-tetrahydropyridine-2,6-dicarboxylate:NAD(P)+ oxidoreductase, EC 1.3.1.26
   NADP + tetrahydrodipicolinate <=> NADPH + H+ + Dihydrodipicolinate  (cytosol)
   Genes: bwe:BcerKBAB4_1458

9. N6-Acetyl-LL-2,6-diaminoheptanedioate amidohydrolase, EC 3.5.1.47
   N-acetyl-LL-2,6-diaminopimelate + H2O <=> LL-2,6-Diaminopimelate + Acetate  (cytosol)
   Genes: bww:bwei_0973

10. DAPE, EC 5.1.1.7
   LL-2,6-Diaminopimelate <=> meso-2,6-Diaminopimelate  (cytosol)
   Genes: bww:bwei_4832

11. DAP-decarboxylase, EC 4.1.1.20
   meso-2,6-Diaminopimelate + H+ => CO2 + L-Lysine  (cytosol)
   Genes: bmyo:BG05_4472

12. Udp-N-Acetylmuramoyl-L-Alanyl-D-Glutamate:(L)-Meso-2,6-Diaminoheptanedioate Gamma-Ligase (Adp-Forming), EC 6.3.2.13
   UDP-N-acetylmuramoyl-L-alanyl-D-glutamate + ATP + meso-2,6-Diaminopimelate => UDP-N-acetylmuramoyl-L-alanyl-D-gamma-glutamyl-meso-2-6-diaminopimelate + ADP + Phosphate + H+  (cytosol)
   Genes: bww:bwei_1040

13. UDP-N-acetylmuramoyl-L-alanyl-D-glutamyl-meso-2,6-diaminopimeloyl-D-alanyl-D-alanine synthetase, EC 6.3.2.10, 6.3.2.15
   UDP-N-acetylmuramoyl-L-alanyl-D-gamma-glutamyl-meso-2-6-diaminopimelate + ATP + Ala-Ala <=> ADP + Phosphate + H+ + UDP-N-acetylmuramoyl-L-alanyl-D-glutamyl-6-carboxy-L-lysyl-D-alanyl- D-alanine  (cytosol)
   Genes: lgy:T479_09385 or lys:LBYS11_08350 or hmo:HM1_1592 or slac:SKTS_14590 or bww:bwei_5497 or dsf:UWK_01734 or halk:CUU95_12670